One subsystem of Hypericibacter-adhaerens (paromita98/RECONSTRUCTION-OF-GENOME-SCALE-METABOLIC-MODEL), a genome-scale metabolic model of Hypericibacter adhaerens: 4 reactions.

1. rxn04646, EC 1.14.12.26
   H+ + O2 + NADH + Trichlorobenzene A => NAD + 3,4,6-Trichloro-cis-1,2-dihydroxycyclohexa-3,5-diene  (cytosol)

2. rxn04671, EC 1.14.12.26
   H+ + O2 + NADH + Chlorobenzene => NAD + 3-Chloro-cis-1,2-dihydroxycyclohexa-3,5-diene  (cytosol)

3. RXN-9853, EC 1.14.12.26
   H+ + O2 + NADH + 1,3-Dichlorobenzene => NAD + (1R,2S)-3,5-dichlorocyclohexa-3,5-diene-1,2-diol  (cytosol)

4. RXN-9878, EC 1.14.12.26
   H+ + O2 + NADH + o-Dichlorobenzene => NAD + (1R,2S)-3,4-dichlorocyclohexa-3,5-diene-1,2-diol  (cytosol)

Subsystem: 3-chlorotoluene degradation I